Tetrahydrofolate interconversion in Ureibacillus massiliensis 4400831 = CIP 108448 = CCUG 49529

Class: One-carbon metabolism. Proteins placed by automatic annotation (unreviewed entries).

Member: glycine hydroxymethyltransferase (EC 2.1.2.1). Genes: glyA (CD30_01330, A0A0A3J6D5)
  (6R)-5,10-methylene-5,6,7,8-tetrahydrofolate + glycine + H2O = (6S)-5,6,7,8-tetrahydrofolate + L-serine [RHEA:15481]
Member: methenyltetrahydrofolate cyclohydrolase (EC 3.5.4.9); methylenetetrahydrofolate dehydrogenase (NADP(+)) (EC 1.5.1.5). Genes: folD (CD30_05315, A0A0A3J3H0)
  (6R)-5,10-methenyltetrahydrofolate + H2O = (6R)-10-formyltetrahydrofolate + H(+) [RHEA:23700]
  (6R)-5,10-methylene-5,6,7,8-tetrahydrofolate + NADP(+) = (6R)-5,10-methenyltetrahydrofolate + NADPH [RHEA:22812]
Other members. Genes: CD30_10575 (A0A0A3JUD8)
